Organism: Crucibulum laeve. Proteins placed by automatic annotation (unreviewed entries).

Other members. Genes: BDQ12DRAFT_729583 (A0A5C3LRN9)

Pathway: L-alanine degradation via transaminase pathway (amino-acid degradation) in Crucibulum laeve.
